O-Antigen nucleotide sugar biosynthesis - Leminorella grimontii
KEGG pathway lgb00541
Organism: Leminorella grimontii (Prokaryotes > Bacteria > Enterobacteria > Leminorella)
Genes are placed on KEGG's reference pathway by orthology. The organism may not use every step.
Only part of this genome's gene assignments is listed here.
Class: Metabolism > Glycan biosynthesis and metabolism

ADP-LDmanHep biosynthesis, sedoheptulose-7P => ADP-LDmanHep (module M00064, complete in this genome)
1. Sedoheptulose 7-phosphate <=> D-glycero-beta-D-manno-Heptose 7-phosphate (R05645, EC 5.3.1.28). Catalysed by D-sedoheptulose 7-phosphate isomerase: lpcA (V8L73_05735).
2. D-glycero-beta-D-manno-Heptose 7-phosphate => D-glycero-beta-D-manno-Heptose 1,7-bisphosphate. ATP + D-glycero-beta-D-manno-Heptose 7-phosphate <=> ADP + D-glycero-beta-D-manno-Heptose 1,7-bisphosphate (R05646, EC 2.7.1.167). Catalysed by D-beta-D-heptose 7-phosphate kinase / D-beta-D-heptose 1-phosphate adenosyltransferase: hldE (V8L73_14580).
3. D-glycero-beta-D-manno-Heptose 1,7-bisphosphate => D-glycero-beta-D-manno-Heptose 1-phosphate. D-glycero-beta-D-manno-Heptose 1,7-bisphosphate + H2O <=> D-glycero-beta-D-manno-Heptose 1-phosphate + Orthophosphate (R05647, EC 3.1.3.82). Catalysed by D-glycero-D-manno-heptose 1,7-bisphosphate phosphatase: gmhB (V8L73_14325).
4. D-glycero-beta-D-manno-Heptose 1-phosphate => ADP-D-glycero-beta-D-manno-heptose. ATP + D-glycero-beta-D-manno-Heptose 1-phosphate <=> Diphosphate + ADP-D-glycero-beta-D-manno-heptose (R05644, EC 2.7.7.70). Catalysed by D-beta-D-heptose 7-phosphate kinase / D-beta-D-heptose 1-phosphate adenosyltransferase: hldE.
5. ADP-D-glycero-beta-D-manno-heptose <=> ADP-L-glycero-beta-D-manno-heptose (R05176, EC 5.1.3.20). Catalysed by ADP-L-glycero-D-manno-heptose 6-epimerase: rfaD (V8L73_01255).

CMP-KDO biosynthesis, ribulose-5P => CMP-KDO (module M00063, complete in this genome)
1. D-Ribulose 5-phosphate <=> D-Arabinose 5-phosphate. D-Arabinose 5-phosphate <=> D-Ribulose 5-phosphate (R01530, EC 5.3.1.13). Catalysed by arabinose-5-phosphate isomerase: kdsD (V8L73_15300).
2. D-Arabinose 5-phosphate => 3-Deoxy-D-manno-octulosonate 8-phosphate. 3-Deoxy-D-manno-octulosonate 8-phosphate + Orthophosphate <=> Phosphoenolpyruvate + D-Arabinose 5-phosphate + H2O (R03254, EC 2.5.1.55). Catalysed by 2-dehydro-3-deoxyphosphooctonate aldolase (KDO 8-P synthase): kdsA (V8L73_08420).
3. 3-Deoxy-D-manno-octulosonate 8-phosphate => 3-Deoxy-D-manno-octulosonate. 3-Deoxy-D-manno-octulosonate 8-phosphate + H2O <=> 3-Deoxy-D-manno-octulosonate + Orthophosphate (R03350, EC 3.1.3.45). Catalysed by 3-deoxy-D-manno-octulosonate 8-phosphate phosphatase (KDO 8-P phosphatase): kdsC (V8L73_15305).
4. 3-Deoxy-D-manno-octulosonate => CMP-3-deoxy-D-manno-octulosonate. CTP + 3-Deoxy-D-manno-octulosonate <=> Diphosphate + CMP-3-deoxy-D-manno-octulosonate (R03351, EC 2.7.7.38). Catalysed by 3-deoxy-manno-octulosonate cytidylyltransferase (CMP-KDO synthetase): kdsB (V8L73_07720).

dTDP-L-Rha biosynthesis, Glc-1P => dTDP-L-Rha (module M00793, complete in this genome)
1. D-Glucose 1-phosphate => dTDP-glucose. dTTP + D-Glucose 1-phosphate <=> Diphosphate + dTDP-glucose (R02328, EC 2.7.7.24). Catalysed by glucose-1-phosphate thymidylyltransferase: rfbA (V8L73_18990).
2. dTDP-glucose => dTDP-4-oxo-6-deoxy-D-glucose. dTDP-glucose <=> dTDP-4-oxo-6-deoxy-D-glucose + H2O (R06513, EC 4.2.1.46). Catalysed by dTDP-glucose 4,6-dehydratase: rffG (V8L73_18995).
3. dTDP-4-oxo-6-deoxy-D-glucose <=> dTDP-4-dehydro-beta-L-rhamnose (R06514, EC 5.1.3.13). Catalysed by dTDP-4-dehydrorhamnose 3,5-epimerase: rfbC (V8L73_05325).
4. dTDP-4-dehydro-beta-L-rhamnose => dTDP-L-rhamnose. dTDP-L-rhamnose + NADP+ <=> dTDP-4-dehydro-beta-L-rhamnose + NADPH + H+ (R02777, EC 1.1.1.133). Catalysed by dTDP-4-dehydrorhamnose reductase: rfbD (V8L73_05320).

CDP-Abe biosynthesis, Glc-1P => CDP-Abe (module M01030, partly present)
1. D-Glucose 1-phosphate <=> CDP-glucose. CTP + D-Glucose 1-phosphate <=> Diphosphate + CDP-glucose (R00956, EC 2.7.7.33). Catalysed by glucose-1-phosphate cytidylyltransferase: rfbF (V8L73_05335).
2. CDP-glucose => CDP-4-dehydro-6-deoxy-D-glucose. CDP-glucose <=> CDP-4-dehydro-6-deoxy-D-glucose + H2O (R02426, EC 4.2.1.45). Catalysed by CDP-glucose 4,6-dehydratase: rfbG (V8L73_05340).
3. CDP-4-dehydro-6-deoxy-D-glucose => CDP-4-dehydro-3,6-dideoxy-D-glucose. CDP-4-dehydro-3,6-dideoxy-D-glucose + NAD+ + H2O <=> CDP-4-dehydro-6-deoxy-D-glucose + NADH + H+ (R03391, EC 1.17.1.1). Catalysed by CDP-4-dehydro-6-deoxyglucose reductase, E1: rfbH (V8L73_05345). Alternatively: CDP-4-dehydro-3,6-dideoxy-D-glucose + NADP+ + H2O <=> CDP-4-dehydro-6-deoxy-D-glucose + NADPH + H+ (R03392, EC 1.17.1.1). Catalysed by CDP-4-dehydro-6-deoxyglucose reductase, E1: rfbH.
4. CDP-4-dehydro-3,6-dideoxy-D-glucose => CDP-abequose. Reaction R08711.

GDP-DDmanHep biosynthesis, sedoheptulose-7P => GDP-DDmanHep (module M01028, partly present)
1. Sedoheptulose 7-phosphate <=> D-glycero-alpha-D-manno-Heptose 7-phosphate (R09769, EC 5.3.1.28). Catalysed by D-sedoheptulose 7-phosphate isomerase: lpcA.
2. D-glycero-alpha-D-manno-Heptose 7-phosphate => D-glycero-alpha-D-manno-Heptose 1,7-bisphosphate. Reaction R09770.
3. D-glycero-alpha-D-manno-Heptose 1,7-bisphosphate => D-glycero-alpha-D-manno-Heptose 1-phosphate. D-glycero-alpha-D-manno-Heptose 1,7-bisphosphate + H2O <=> D-glycero-alpha-D-manno-Heptose 1-phosphate + Orthophosphate (R09771, EC 3.1.3.83). Catalysed by D-glycero-D-manno-heptose 1,7-bisphosphate phosphatase: gmhB.
4. D-glycero-alpha-D-manno-Heptose 1-phosphate => GDP-D-glycero-alpha-D-manno-heptose. Reaction R09772.

Further reactions
dTDP-4-oxo-6-deoxy-D-glucose => dTDP-4-amino-4,6-dideoxy-D-galactose. dTDP-4-amino-4,6-dideoxy-D-galactose + 2-Oxoglutarate <=> dTDP-4-oxo-6-deoxy-D-glucose + L-Glutamate (R04438, EC 2.6.1.59). Catalysed by dTDP-4-amino-4,6-dideoxygalactose transaminase: rffA (V8L73_18980).
UDP-N-acetyl-alpha-D-glucosamine <=> UDP-N-acetyl-D-mannosamine (R00420, EC 5.1.3.14). Catalysed by UDP-N-acetylglucosamine 2-epimerase (non-hydrolysing): wecB (V8L73_19005).
D-Glucose 1-phosphate <=> UDP-glucose. UTP + D-Glucose 1-phosphate <=> Diphosphate + UDP-glucose (R00289, EC 2.7.7.9). Catalysed by UTP--glucose-1-phosphate uridylyltransferase: galU (V8L73_07955).
N-Acetyl-alpha-D-glucosamine 1-phosphate => UDP-N-acetyl-alpha-D-glucosamine. UTP + N-Acetyl-alpha-D-glucosamine 1-phosphate <=> Diphosphate + UDP-N-acetyl-alpha-D-glucosamine (R00416, EC 2.7.7.23). Catalysed by bifunctional UDP-N-acetylglucosamine pyrophosphorylase / glucosamine-1-phosphate N-acetyltransferase: glmU (V8L73_19285).

Modules complete in this genome
CMP-KDO biosynthesis, ribulose-5P => CMP-KDO (M00063)
ADP-LDmanHep biosynthesis, sedoheptulose-7P => ADP-LDmanHep (M00064)
dTDP-L-Rha biosynthesis, Glc-1P => dTDP-L-Rha (M00793)
UDP-ManNAcA biosynthesis, UDP-GlcNAc => UDP-ManNAcA (M01014)
dTDP-D-Fuc4NAc biosynthesis, Glc-1P => dTDP-D-Fuc4NAc (M01025)
